L-histidine biosynthesis in Pseudomonas simiae

Class: Amino-acid biosynthesis. Proteins placed by automatic annotation (unreviewed entries).

Sub-pathway: L-histidine from 5-phospho-alpha-D-ribose 1-diphosphate
Step 1 of 9: ATP phosphoribosyltransferase (EC 2.4.2.17). Genes: hisG (PS417_04415, A0A1N7TUW0)
  1-(5-phospho-beta-D-ribosyl)-ATP + diphosphate = 5-phospho-alpha-D-ribose 1-diphosphate + ATP [RHEA:18473]
Step 2 of 9: phosphoribosyl-ATP diphosphatase (EC 3.6.1.31). Genes: hisE (PS417_01850, A0A1N7U131)
  1-(5-phospho-beta-D-ribosyl)-ATP + H2O = 1-(5-phospho-beta-D-ribosyl)-5'-AMP + diphosphate + H(+) [RHEA:22828]
Step 3 of 9: phosphoribosyl-AMP cyclohydrolase (EC 3.5.4.19); phosphoribosyl-ATP diphosphatase (EC 3.6.1.31). Genes: hisI (PS417_01855, U1SXT7), hisI (PS417_28325, A0A1N7U929)
  1-(5-phospho-beta-D-ribosyl)-5'-AMP + H2O = 1-(5-phospho-beta-D-ribosyl)-5-[(5-phospho-beta-D-ribosylamino)methylideneamino]imidazole-4-carboxamide [RHEA:20049]
  1-(5-phospho-beta-D-ribosyl)-ATP + H2O = 1-(5-phospho-beta-D-ribosyl)-5'-AMP + diphosphate + H(+) [RHEA:22828]
Step 4 of 9: 1-(5-phosphoribosyl)-5-[(5-phosphoribosylamino)methylideneamino]imidazole-4-carboxamide isomerase (EC 5.3.1.16). Genes: hisA (PS417_01575, A0A1N7TYN8)
  1-(5-phospho-beta-D-ribosyl)-5-[(5-phospho-beta-D-ribosylamino)methylideneamino]imidazole-4-carboxamide = 5-[(5-phospho-1-deoxy-D-ribulos-1-ylimino)methylamino]-1-(5-phospho-beta-D-ribosyl)imidazole-4-carboxamide [RHEA:15469]
Step 5 of 9: imidazole glycerol-phosphate synthase (EC 4.3.2.10). Genes: hisF (PS417_01580, A0A1N7UBG7)
  5-[(5-phospho-1-deoxy-D-ribulos-1-ylimino)methylamino]-1-(5-phospho-beta-D-ribosyl)imidazole-4-carboxamide + L-glutamine = D-erythro-1-(imidazol-4-yl)glycerol 3-phosphate + 5-amino-1-(5-phospho-beta-D-ribosyl)imidazole-4-carboxamide + L-glutamate + H(+) [RHEA:24793]
Step 5 of 9: imidazole glycerol-phosphate synthase (EC 4.3.2.10); glutaminase (EC 3.5.1.2). Genes: hisH (PS417_01565, A0A1N7TUA8)
  5-[(5-phospho-1-deoxy-D-ribulos-1-ylimino)methylamino]-1-(5-phospho-beta-D-ribosyl)imidazole-4-carboxamide + L-glutamine = D-erythro-1-(imidazol-4-yl)glycerol 3-phosphate + 5-amino-1-(5-phospho-beta-D-ribosyl)imidazole-4-carboxamide + L-glutamate + H(+) [RHEA:24793]
  L-glutamine + H2O = L-glutamate + NH4(+) [RHEA:15889]
Step 6 of 9: imidazoleglycerol-phosphate dehydratase (EC 4.2.1.19). Genes: hisB (PS417_01560, A0A1N7UEK1)
  D-erythro-1-(imidazol-4-yl)glycerol 3-phosphate = 3-(imidazol-4-yl)-2-oxopropyl phosphate + H2O [RHEA:11040]
Step 7 of 9: histidinol-phosphate transaminase (EC 2.6.1.9). Genes: hisC (PS417_04425, A0A1N7TZS1), hisC (PS417_08130, A0A1N7U3W6)
  L-histidinol phosphate + 2-oxoglutarate = 3-(imidazol-4-yl)-2-oxopropyl phosphate + L-glutamate [RHEA:23744]
Step 9 of 9: histidinol dehydrogenase (EC 1.1.1.23). Genes: hisD (PS417_04420, A0A1N7U741)
  L-histidinol + 2 NAD(+) + H2O = L-histidine + 2 NADH + 3 H(+) [RHEA:20641]

Not placed at a step:
Other members. Genes: hisZ (PS417_02510, A0A1N7TVP8)
